Pathway: Limonene and pinene degradation - Streptomyces moderatus
KEGG pathway smod00903
Organism: Streptomyces moderatus (Prokaryotes > Bacteria > Actinomycetota > Streptomyces)
Genes are placed on KEGG's reference pathway by orthology. The organism may not use every step.
Only part of this genome's gene assignments is listed here.
Class: Metabolism > Metabolism of terpenoids and polyketides

[Reactions]
Perillyl aldehyde => Perillic acid. Perillyl aldehyde + H2O + NAD+ <=> Perillic acid + NADH + H+ (R06366, EC 1.2.1.3). Catalysed by aldehyde dehydrogenase (NAD+): POD33_26880.
